Organism: Tripterygium wilfordii
Source: MapMan bin assignment (PLAZA 5.0)

Genes assigned to this bin (2):
- TWI23G0207
- TWI59G0333

MapMan bin: Protein translocation > endoplasmic reticulum > GET post-translational insertion system > component GET3
Identifier: 23.3.2.1
Parent bin: Protein translocation > endoplasmic reticulum > GET post-translational insertion system
